# Cell cycle organisation > DNA replication > telomere replication > telomere integrity maintenance complex > component STN1

Organism: Lactuca sativa
Source: MapMan bin assignment (PLAZA 5.0)

Genes assigned to this bin (2):
- Lsat_1_v5_gn_9_86820
- Lsat_1_v5_gn_9_6120

Identifier: 13.2.5.2.1
Parent bin: Cell cycle organisation > DNA replication > telomere replication > telomere integrity maintenance complex
